Organism: Candidatus Phycorickettsia trachydisci, genome GCF_003015145.1 (Alphaproteobacteria); 20 of 21 orthologous groups of one pathway present.

- RpsA, Ribosomal protein S1 (COG0539): phytr_RS01400 (WP_106874112.1, 579 aa)
- RpsB, Ribosomal protein S2 (COG0052): phytr_RS02775 (WP_106874368.1, 286 aa)
- RpsC, Ribosomal protein S3 (COG0092): phytr_RS03900 (WP_106874577.1, 218 aa)
- RpsD, Ribosomal protein S4 or related protein (COG0522): phytr_RS04395 (WP_106874664.1, 206 aa)
- RpsE, Ribosomal protein S5 (COG0098): phytr_RS03845 (WP_106874566.1, 169 aa)
- RpsF, Ribosomal protein S6 (COG0360): phytr_RS05870 (WP_106874932.1, 123 aa)
- RpsG, Ribosomal protein S7 (COG0049): phytr_RS01655 (WP_106874160.1, 166 aa)
- RpsH, Ribosomal protein S8 (COG0096): phytr_RS03860 (WP_106874569.1, 134 aa)
- RpsI, Ribosomal protein S9 (COG0103): phytr_RS05810 (WP_106874920.1, 140 aa)
- RpsJ, Ribosomal protein S10 (COG0051): phytr_RS03935 (WP_106874583.1, 99 aa)
- RpsK, Ribosomal protein S11 (COG0100): phytr_RS03820 (WP_106874562.1, 126 aa)
- RpsL, Ribosomal protein S12 (COG0048): phytr_RS01660 (WP_106874161.1, 124 aa)
- RpsM, Ribosomal protein S13 (COG0099): phytr_RS03825 (WP_106875035.1, 126 aa)
- RpsN, Ribosomal protein S14 (COG0199): phytr_RS03865 (WP_106874570.1, 101 aa)
- RpsO, Ribosomal protein S15P/S13E (COG0184): phytr_RS04050 (WP_106874600.1, 89 aa)
- RpsP, Ribosomal protein S16 (COG0228): phytr_RS02530 (WP_106874325.1, 117 aa)
- RpsQ, Ribosomal protein S17 (COG0186): phytr_RS03885 (WP_106874574.1, 79 aa)
- RpsR, Ribosomal protein S18 (COG0238): phytr_RS05875 (WP_106874933.1, 96 aa)
- RpsS, Ribosomal protein S19 (COG0185): phytr_RS03910 (WP_106874579.1, 91 aa)
- RpsT, Ribosomal protein S20 (COG0268): phytr_RS03805 (WP_106874559.1, 88 aa)
Not found in this genome: RpsU (COG0828)

Pathway or system: Ribosome 30S subunit.
